RNA biosynthesis > transcriptional regulation > transcription factor (bHLH)
Trochodendron aralioides, MapMan bin assignment (PLAZA 5.0)

Identifier: 15.5.30
Parent bin: RNA biosynthesis > transcriptional regulation

Genes assigned to this bin (204):
TAR101G0004, TAR271G0008, TAR307G0004, TAR362G0129, TAR362G0180, TAR362G0297, TAR362G0442, TAR362G0692, TAR362G0965, TAR362G0990, TAR362G1145, TAR362G1325, TAR365G0065, TAR365G0119, TAR365G0268, TAR365G0349, TAR365G0366, TAR365G0615, TAR365G0648, TAR365G0889, TAR365G0907, TAR365G1147, TAR365G1241, TAR369G0050, TAR369G0121,
TAR369G0583, TAR369G0781, TAR369G0819, TAR369G0871, TAR369G0874, TAR369G1011, TAR371G0024, TAR371G0366, TAR371G0408, TAR371G0496, TAR371G0790, TAR371G0797, TAR371G0854, TAR371G0987, TAR374G0156, TAR374G0488, TAR374G0528, TAR374G1186, TAR374G1338, TAR374G1494, TAR374G1509, TAR374G1544, TAR375G0001, TAR375G0580, TAR375G0655,
TAR375G0716, TAR375G0719, TAR376G0452, TAR376G0456, TAR376G0504, TAR376G0520, TAR376G0525, TAR376G0747, TAR376G0783, TAR376G0856, TAR376G0899, TAR376G0937, TAR376G1109, TAR376G1164, TAR376G1226, TAR381G0128, TAR381G0228, TAR381G0350, TAR381G0617, TAR381G0838, TAR381G0866, TAR381G1052, TAR381G1059, TAR381G1205, TAR381G1240,
TAR381G1250, TAR381G1269, TAR381G1650, TAR381G1653, TAR381G1681, TAR381G1695, TAR383G0052, TAR383G0103, TAR383G0331, TAR383G0713, TAR383G0901, TAR383G0928, TAR400G0002, TAR622G0055, TAR622G0078, TAR622G0229, TAR622G0611, TAR622G0808, TAR622G0937, TAR622G0965, TAR622G1239, TAR622G1318, TAR622G1366, TAR622G1396, TAR623G0359,
TAR623G0825, TAR623G0922, TAR623G1096, TAR623G1104, TAR623G1219, TAR623G1743, TAR623G1782, TAR624G0558, TAR624G0785, TAR624G0907, TAR624G0908, TAR624G1067, TAR624G1103, TAR625G0029, TAR625G0050, TAR625G0194, TAR625G0218, TAR625G0362, TAR625G0514, TAR625G0539, TAR625G0948, TAR625G1060, TAR625G1117, TAR625G1180, TAR625G1261,
TAR625G1505, TAR626G0250, TAR626G0275, TAR626G0892, TAR626G1124, TAR626G1440, TAR626G1768, TAR627G0737, TAR627G0795, TAR627G1112, TAR628G0026, TAR628G0200, TAR628G0401, TAR628G0521, TAR628G0710, TAR628G0902, TAR628G1056, TAR628G1091, TAR628G1174, TAR628G1537, TAR628G1560, TAR628G1693, TAR628G1704, TAR629G0313, TAR629G0335,
TAR629G0361, TAR629G0415, TAR629G0461, TAR629G0867, TAR629G0869, TAR629G0914, TAR629G1074, TAR629G1081, TAR629G1145, TAR629G1325, TAR629G1367, TAR629G1767, TAR629G2154, TAR629G2212, TAR629G2382, TAR629G2444, TAR629G2467, TAR629G2478, TAR629G2498, TAR629G2644, TAR629G2668, TAR629G3280, TAR629G3440, TAR629G3476, TAR633G0207,
TAR633G0426, TAR633G0828, TAR633G0916, TAR633G1048, TAR633G1114, TAR633G1194, TAR633G1458, TAR633G1497, TAR633G1563, TAR633G1715, TAR633G2277, TAR633G2530, TAR633G2779, TAR636G0002, TAR636G0516, TAR636G0752, TAR636G0814, TAR636G0825, TAR636G0953, TAR636G1497, TAR636G1916, TAR636G1973, TAR636G2080, TAR636G2304, TAR636G2369,
TAR636G2640, TAR636G2769, TAR636G3314, TAR636G3424
